Pathway: beta-Lactam resistance - Sphingobacterium daejeonense
KEGG pathway sdj01501
Organism: Sphingobacterium daejeonense (Prokaryotes > Bacteria > Bacteroidota > Sphingobacterium)
The steps and any description are KEGG's general ones. This genome's genes are matched to them by orthology.
Class: Human Diseases > Drug resistance: antimicrobial

[Interactions and regulation (reference wiring, genes placed by orthology)]
* ybbD indirectly inhibits blaI/mecI/NCTC13534_04570 [blaI].
* blaI/mecI/NCTC13534_04570 [blaI] represses expression of per1/blaP.
* fadR_1 represses expression of mdtE_1 group (mdtE_1, bepF_1, mdtE_2, mexA, acrA, bepF_3, mdtE_3, NCTC13534_04099 [acrA]), bepE_9 and oprM_2.
* bla inhibits beta-Lactam antibiotics.
* beta-Lactam antibiotics inhibits mrcA_1/mrcA_4, ftsI, penA_1/penA_2 and the complex of bepE_9 + mdtE_1 group + czcC group (czcC, tolC, oprM_6, bepC, oprM_2, NCTC13534_01967 [tolC], NCTC13534_04195 [tolC]).
* beta-Lactam antibiotics activates mecR1/NCTC13534_00779 [blaR1]/NCTC13534_04569 [blaR1].
* mecR1/NCTC13534_00779 [blaR1]/NCTC13534_04569 [blaR1] inhibits blaI/mecI/NCTC13534_04570 [blaI].
* per1/blaP inhibits beta-Lactam antibiotics.

[Genes]
* ybbD (NCTC13534_00337): beta-hexosaminidase [K01207; EC 3.2.1.52]
* mecR1 (NCTC13534_05436): Methicillin resistance mecR1 protein [K02172]
* NCTC13534_00779: Antirepressor regulating drug resistance, predicted signal transduction N-terminal membrane component [K02172]
* NCTC13534_04569: Antirepressor regulating drug resistance, predicted signal transduction N-terminal membrane component [K02172]
* blaI (NCTC13534_00778): Regulatory protein BlaI [K02171]
* NCTC13534_04570: copper transport repressor, CopY/TcrY family [K02171]
* mecI (NCTC13534_05435): Methicillin resistance regulatory protein mecI [K02171]
* per1 (NCTC13534_01404): Extended-spectrum beta-lactamase PER-1 precursor [K17836; EC 3.5.2.6]
* blaP (NCTC13534_02618): Beta-lactamase precursor [K17836; EC 3.5.2.6]
* fadR_1 (NCTC13534_03650): Fatty acid metabolism regulator protein [K18136]
* mdtE_1 (NCTC13534_01119): Multidrug resistance protein MdtE precursor [K03585]
* bepF_1 (NCTC13534_01970): Efflux pump periplasmic linker BepF [K03585]
* mdtE_2 (NCTC13534_02039): Multidrug resistance protein MdtE precursor [K03585]
* mexA (NCTC13534_02603): Multidrug resistance protein mexA precursor [K03585]
* acrA (NCTC13534_03653): Acriflavine resistance protein A precursor [K03585]
* bepF_3 (NCTC13534_03784): Efflux pump periplasmic linker BepF [K03585]
* NCTC13534_04099: putative efflux pump membrane fusion protein [K03585]
* mdtE_3 (NCTC13534_04855): Multidrug resistance protein MdtE precursor [K03585]
* bepE_9 (NCTC13534_04853): Efflux pump membrane transporter BepE [K18138]
* oprM_2 (NCTC13534_02041): Outer membrane protein oprM precursor [K18139]
* NCTC13534_01967: type I secretion outer membrane protein, TolC family [K12340]
* NCTC13534_04195: type I secretion outer membrane protein, TolC family [K12340]
* czcC (NCTC13534_00837): Cation efflux system protein CzcC [K12340]
* tolC (NCTC13534_03652): Outer membrane protein tolC precursor [K12340]
* oprM_6 (NCTC13534_04100): Outer membrane protein oprM precursor [K12340]
* bepC (NCTC13534_04852): Outer membrane efflux protein BepC precursor [K12340]
* mrcA_1 (NCTC13534_00923): Penicillin-binding protein 1A [K05366; EC 2.4.99.28, 3.4.16.4]
* mrcA_4 (NCTC13534_03937): Penicillin-binding protein 1A [K05366; EC 2.4.99.28, 3.4.16.4]
* ftsI (NCTC13534_04232): Peptidoglycan synthase FtsI precursor [K05515; EC 3.4.16.4]
* penA_1 (NCTC13534_04391): Penicillin-binding protein 2 [K03587; EC 3.4.16.4]
* penA_2 (NCTC13534_04392): Penicillin-binding protein 2 [K03587; EC 3.4.16.4]
* bla (NCTC13534_00301): Beta-lactamase OXA-2 precursor [K17838; EC 3.5.2.6]

[Modules complete in this genome]
* beta-Lactam resistance, Bla system (M00627)
